Organism: Digitaria exilis
Source: MapMan bin assignment (PLAZA 5.0)

Genes assigned to this bin (2):
- Dexi4A01G0006150
- Dexi4B01G0004700

MapMan bin: Chromatin organisation > nucleosome remodeling > CHD chromatin remodeling activities > CHD3-type chromatin remodeling factor (PKL/PKR)
Identifier: 12.4.7.2
Parent bin: Chromatin organisation > nucleosome remodeling > CHD chromatin remodeling activities
